Menaquinone biosynthesis in Halalkalicoccus paucihalophilus

Class: Quinol/quinone metabolism. Proteins placed by automatic annotation (unreviewed entries).

Sub-pathway: menaquinol from 1,4-dihydroxy-2-naphthoate
Step 1 of 2: 1,4-dihydroxy-2-naphthoate polyprenyltransferase (EC 2.5.1.74). Genes: menA (HAPAU_19430, A0A151AGV3)
  an all-trans-polyprenyl diphosphate + 1,4-dihydroxy-2-naphthoate + H(+) = a 2-demethylmenaquinol + CO2 + diphosphate [RHEA:26478]

Not placed at a step:
Member: o-succinylbenzoate synthase (EC 4.2.1.113). Genes: gad_3 (HAPAU_19440, A0A151AGQ5)
  (1R,6R)-6-hydroxy-2-succinyl-cyclohexa-2,4-diene-1-carboxylate = 2-succinylbenzoate + H2O [RHEA:10196]
Member: 2-succinyl-5-enolpyruvyl-6-hydroxy-3-cyclohexene-1-carboxylic-acid synthase (EC 2.2.1.9). Genes: menD (HAPAU_19390, A0A151AGR4)
  isochorismate + 2-oxoglutarate + H(+) = 5-enolpyruvoyl-6-hydroxy-2-succinyl-cyclohex-3-ene-1-carboxylate + CO2 [RHEA:25593]
Member: 1,4-dihydroxy-2-naphthoyl-CoA synthase (EC 4.1.3.36). Genes: menB (HAPAU_19400, A0A151AH14)
  2-succinylbenzoyl-CoA + H(+) = 1,4-dihydroxy-2-naphthoyl-CoA + H2O [RHEA:26562]
